AGORA2 Lachnospiraceae nov ERR1022289: Reactions with no subsystem
Organism: Lachnospiraceae nov ERR1022289
1 reaction.

- 0.0030965 10-Formyltetrahydrofolate + 0.0030965 2-Demethylmenaquinone 8 + 0.0030965 5-Methyltetrahydrofolate + 0.0030965 acyl carrier protein + 0.025011 Peptidoglycan polymer (n subunits) + 0.0030965 Adenosylcobalamin + 0.42793 L-alanine + 0.0030965 S-Adenosyl-L-methionine + 0.2467 L-arginine + 0.20083 L-asparagine + 0.20083 L-aspartate + 40.1102 ATP + 0.0030965 calcium(2+) + 0.0030965 Chloride + 0.010648 cardiolipin (tetraoctadecanoyl, n-C18:0) + 0.010648 cardiolipin (14-methyl-hexadecanoyl, anteiso-C17) + 0.010648 cardiolipin (15-methyl-hexadecanoyl, iso-C17) + 0.0030965 CoA + 0.0030965 Co2+ + 0.084104 CTP + 0.0030965 Cu2+ + 0.076147 L-cysteine + 0.017395 dATP + 0.014647 dCTP + 0.014647 dGTP + DNA replication + 0.017395 dTTP + 0.0030965 FAD + 0.0030965 Fe2+ + 0.0030965 Fe3+ + 0.21909 L-glutamine + 0.21909 L-glutamate + 0.50987 Glycine + 0.001806 glycerol teichoic acid (n=45), linked, unsubstituted + 0.001806 glycerol teichoic acid (n=45), linked, D-ala substituted + 0.001806 glycerol teichoic acid (n=45), linked, glucose substituted + 0.0030965 Reduced glutathione + 0.13541 GTP + 35.5403 H2O + 0.079264 L-histidine + 0.2418 L-isoleucine + 0.0030965 potassium + 0.37539 L-leucine + 0.28544 L-lysine + 0.1278 L-methionine + 0.0030965 magnesium + 0.0030965 Mn2+ + 0.0030965 Menaquinone 8 + 0.0030965 NAD+ + 0.0030965 NADP+ + 0.010648 phosphatidylethanolamine (dioctadecanoyl, n-C18:0) + 0.010648 Phosphatidylethanolamine (14-methyl-hexadecanoyl, anteiso-C17) + 0.010648 Phosphatidylethanolamine (15-methyl-hexadecanoyl, iso-C17) + 0.010648 Phosphatidylglycerol (dioctadecanoyl, n-C18:0) + 0.010648 Phosphatidylglycerol (14-methyl-hexadecanoyl, anteiso-C17) + 0.010648 Phosphatidylglycerol (15-methyl-hexadecanoyl, iso-C17) + 0.15452 L-phenylalanine + 0.0030965 Protoheme + 0.18435 L-proline + Protein biosynthesis + 0.0030965 Putrescine + 0.0030965 Pyridoxal 5-phosphate + 0.0030965 Ubiquinone-8 + 0.0030965 Riboflavin + RNA transcription + 0.17946 L-serine + 0.0030965 Siroheme + 0.0030965 sulfate + 0.0030965 Spermidine + 0.001885 minor teichoic acid (acetylgalactosamine glucose phosphate, n=30) + 0.001806 teichuronic acid (GlcA + GalNac, 45 repeating unit) + 0.0030965 5,6,7,8-Tetrahydrofolate + 0.0030965 Thiamine diphosphate + 0.21107 L-threonine + 0.047202 L-tryptophan + 0.12068 L-tyrosine + 0.025011 Undecaprenyl diphosphate + 0.001806 UDP-D-glucuronate + 0.090832 UTP + 0.35223 L-valine + 0.0030965 Zinc => 0.025011 Peptidoglycan polymer (n-1 subunits) + 40 ADP + 0.0030965 apoprotein + Produced biomass + 0.0030965 Cobinamide + 0.0030965 5,6-Dimethylbenzimidazole + 40 H+ + 39.9969 phosphate + 0.4846 Diphosphate in the cytoplasm. bio1, no gene assigned.